Regulon: LOC103872782 targets
Species: Brassica rapa
Database: PlantRegMap

Genes with the motif in their promoter (1363):
LOC103828510, LOC103839989, LOC103842353, LOC103851266, LOC103829045, LOC103866985, LOC103847735, LOC103857134, LOC103833808, LOC103858103, LOC103840542, LOC103867889, LOC103849208, LOC103827973, LOC103868607, LOC103839746, LOC103850999, LOC103839079, LOC103870442, LOC103868748, LOC103869407, LOC103854387, LOC103871732, LOC103868155, LOC103840537,
LOC103842841, LOC103869265, LOC103868015, LOC103874194, LOC103868092, LOC103873676, LOC103828998, LOC103847727, LOC103837534, LOC103858324, LOC103849724, LOC103835196, LOC103830967, LOC103844141, LOC103850591, LOC103850995, LOC103841843, LOC103865969, LOC103829632, LOC103839260, LOC103844407, LOC103843047, LOC103874696, LOC103844356, LOC103870922,
LOC103852861, LOC103829285, LOC103837362, LOC103836798, LOC103849452, LOC103840706, LOC103856132, LOC103831051, LOC103865030, LOC103831790, LOC103838435, LOC103834552, LOC103864316, LOC103849169, LOC103870443, LOC103836919, LOC103833103, LOC103843533, LOC103841452, LOC103872435, LOC103851713, LOC103848022, LOC103853377, LOC103833747, LOC103841470,
LOC103859164, LOC103858938, LOC103860720, LOC103873959, LOC103857360, LOC103854851, LOC103864135, LOC103867749, LOC103834376, LOC103871377, LOC103838977, LOC103858822, LOC103855610, LOC103875015, LOC103856531, LOC103865361, LOC103835480, LOC103867417, LOC103841340, TRNAK-UUU, LOC103847185, LOC103830489, LOC103855704, LOC103831823, LOC103829869,
LOC103828152, LOC103871390, LOC103833400, LOC103868222, LOC103871431, LOC103864096, LOC103857546, LOC103853594, LOC103855095, LOC103857675, LOC103847318, LOC103846652, LOC103849723, LOC103832529, LOC103849032, LOC103866513, LOC103838526, LOC103832820, LOC103857567, LOC103833753, LOC103858591, LOC103835230, LOC103837616, LOC103828163, LOC103829033,
LOC103858684, LOC103860724, LOC103863389, LOC103840926, LOC103874202, LOC103871882, LOC103857741, LOC103828268, LOC103836717, LOC103866135, LOC103869779, LOC103840351, LOC103873091, LOC103874895, LOC103863251, LOC103834039, LOC103845668, LOC103850681, LOC103873027, LOC103842690, LOC103869037, LOC103852562, LOC103844672, LOC103850740, LOC103873539,
LOC103862680, LOC103859951, LOC103860261, LOC103865386, LOC103874322, LOC103869081, LOC103859477, LOC103832537, LOC103865817, LOC103853687, LOC103832633, LOC103851531, LOC103846541, LOC103858214, LOC103841224, LOC103843936, LOC103828164, LOC103854449, LOC103871745, LOC103849626, LOC103854893, LOC103827690, LOC103858877, LOC103838978, LOC103837235,
LOC103872867, LOC103837864, LOC103863392, LOC103841524, LOC103855141, LOC103838128, LOC103835594, LOC103861627, LOC103860897, LOC103865230, LOC103837289, LOC103848554, LOC103840617, TRNAR-CCG, LOC103868922, LOC103838922, LOC103858661, LOC103852447, LOC103830575, LOC103836813, LOC103852332, LOC103864804, LOC103834149, LOC103832429, LOC103867501,
LOC103863945, LOC103841627, LOC103852397, LOC103833199, LOC103828188, LOC103859400, LOC103863731, LOC103829147, LOC103842725, LOC103854784, LOC103844426, LOC103841673, LOC103864213, LOC103841881, LOC103851000, LOC103868024, LOC103875016, LOC103851868, LOC103867378, LOC103843787, LOC103844556, LOC103871681, LOC103864410, LOC103831388, LOC103845014,
LOC103837363, LOC103856662, LOC103874408, LOC103846173, LOC103871441, LOC103839566, LOC103845965, LOC103860409, LOC103829960, LOC103862412, LOC103873269, LOC103829988, LOC103845177, LOC103869327, LOC103863444, LOC103859559, LOC103848461, LOC103845174, LOC103862858, LOC103839457, LOC103871086, TRNAR-UCG, LOC103839688, LOC103846491, LOC103869555,
LOC103828908, LOC103874957, LOC103865931, LOC103870223, LOC103845541, LOC103833750, LOC103852808, LOC103847315, LOC103829492, LOC103869974, LOC103833850, LOC103828016, LOC103832427, LOC103867248, LOC103875239, LOC103860037, LOC103869739, LOC103840977, LOC103857501, LOC103869024, LOC103843494, LOC103871259, LOC103834362, LOC103859128, LOC103870289,
LOC103859346, LOC103847885, LOC103867415, LOC103868404, LOC103833886, LOC103858839, LOC103850148, LOC103842790, LOC103857071, LOC103838795, LOC103854092, LOC103861138, LOC103866877, LOC103865126, LOC103854300, LOC103854027, LOC103870804, LOC103840213, LOC103827591, LOC103868437, LOC103837027, LOC103874704, LOC103841967, LOC103860388, LOC103866717,
LOC103848360, LOC103843687, LOC103833589, LOC103863182, LOC103853269, LOC103849949, LOC103860398, LOC103860243, LOC103857024, LOC103839435, LOC103847344, LOC103868790, LOC103841083, LOC103833793, LOC103835951, LOC103827737, LOC103868139, LOC103864076, LOC103873572, LOC103862989, LOC103869945, LOC103850037, LOC103867276, LOC103852771, LOC103836289,
LOC103828570, LOC103868464, LOC103842689, LOC103828072, LOC103857072, LOC103827995, LOC103838248, LOC103840007, LOC103829448, LOC103862901, LOC103868525, LOC103853562, LOC103867806, LOC103830688, LOC103843982, LOC103871120, LOC103839070, LOC103833158, LOC103867918, LOC103836286, LOC103846267, LOC103860772, LOC103868061, LOC103857487, LOC103868053,
LOC103828027, LOC103852908, LOC103841894, LOC103844977, LOC103844471, LOC103851047, LOC103855371, LOC103872309, LOC103857268, LOC103873699, LOC103856337, LOC103854374, LOC103871357, LOC103870280, TRNAG-GCC, LOC103873131, LOC103858879, LOC103857889, LOC103858569, LOC103858918, LOC103853815, LOC103853782, LOC103836438, LOC103840797, LOC103868023,
LOC103839206, LOC103845872, LOC103835213, LOC103827711, LOC103869011, LOC103840978, LOC103851125, LOC103855253, LOC103849163, LOC103836727, LOC103847520, LOC103838788, LOC103853842, LOC103851715, LOC103868238, LOC103843553, LOC103843264, LOC103869025, LOC103864315, LOC103870500, LOC103873809, LOC103850806, LOC103829156, LOC103832746, LOC103842127,
LOC103828445, LOC103850569, LOC103871759, LOC103833486, LOC103850279, LOC103827596, LOC103873970, LOC103829934, LOC103862063, LOC103862172, LOC103844789, LOC103848331, LOC103871577, LOC103834583, LOC103873134, LOC103874615, LOC103843163, LOC103838575, LOC103839548, LOC103832975, LOC103864895, LOC103840953, LOC103836051, LOC103849004, LOC103867556,
LOC103852225, LOC103833239, LOC103839686, LOC103851383, LOC103833899, LOC103864989, LOC103840672, LOC103860305, LOC103847702, LOC103840687, LOC103874736, LOC103861657, LOC103840218, LOC103842477, LOC103870649, LOC103863545, LOC103852386, LOC103842090, LOC103875359, LOC103874024, LOC103853881, LOC103842880, LOC103840628, LOC103845286, LOC103872289,
LOC103858382, LOC103836246, LOC103864927, LOC103861881, LOC103841988, LOC103859064, LOC103830234, LOC103868567, LOC103862958, LOC103870291, LOC103853931, LOC103828618, LOC103871158, LOC103840826, LOC103833435, LOC103863180, LOC103827622, LOC103874368, LOC103868166, LOC103856261, LOC103837751, LOC103856684, LOC103834506, LOC103828993, LOC103852677,
LOC103843241, LOC103845980, LOC103871331, LOC103866457, LOC103870740, LOC103830691, LOC103849350, LOC103851796, LOC103827885, LOC103843409, LOC103871050, LOC103829511, LOC103869305, LOC103828651, LOC103853003, LOC103849057, LOC103834541, LOC103869198, LOC103853600, LOC103871056, LOC103849803, LOC103873728, LOC103857896, LOC103853162, LOC103857550,
LOC103873156, LOC103851691, LOC103870557, LOC103843074, LOC103868808, LOC103862426, LOC103834324, LOC103859984, LOC103864646, LOC103858687, LOC103871573, LOC103845251, LOC103873323, LOC103863451, LOC103874937, LOC103863468, LOC103848319, LOC103869989, LOC103857314, TRNAC-GCA, LOC103870776, LOC103860320, LOC103837134, LOC103853237, LOC103858936,
LOC103850211, LOC103839615, LOC103833316, LOC103859696, LOC103860776, LOC103835385, LOC103834499, LOC103869975, LOC103848898, LOC103863394, LOC103847068, LOC103827977, LOC103869192, LOC103842592, LOC103862663, LOC103830160, LOC103860117, LOC103856509, LOC103870693, LOC103867002, LOC103869583, LOC103868572, LOC103830149, LOC103868326, LOC103843426,
LOC103871114, LOC103844283, LOC103831471, LOC103867604, LOC103845852, LOC103839322, LOC103828435, LOC103842549, LOC103859996, LOC103867280, LOC103860633, LOC103868157, LOC103860563, LOC103840896, LOC103862421, LOC103853059, LOC103842202, LOC103847049, LOC103863944, LOC103863627, LOC103867559, LOC103847118, LOC103836933, LOC103832268, LOC103843201,
LOC103869756, LOC103861666, LOC103851985, LOC103841603, LOC103833659, LOC103829273, LOC103866382, LOC103862033, LOC103836938, LOC103830354, LOC103868188, LOC103848883, LOC103859508, LOC103846453, LOC103830139, LOC103867301, LOC103849123, LOC103844501, LOC103856623, LOC103866017, LOC103857097, LOC103836027, LOC103850699, LOC103857372, LOC103832295,
LOC103837399, LOC103869594, LOC103839955, LOC103846551, LOC103873193, LOC103833594, LOC103874852, LOC103869062, LOC103833638, LOC103845008, LOC103856053, LOC103869031, LOC103848340, LOC103868639, LOC103854720, LOC103847019, LOC103857025, LOC103866953, LOC103843861, LOC103862198, LOC103828628, LOC103854819, LOC103869212, LOC103844467, LOC103850924,
TRNAD-GUC, LOC103847971, LOC103827509, LOC103841931, LOC103864095, LOC103856045, LOC103858539, LOC103832856, LOC103871018, LOC103842001, LOC103834626, LOC103867160, LOC103872099, LOC103828208, LOC103854878, LOC103857572, LOC103875411, LOC103861966, LOC103857303, LOC103835316, LOC103837369, LOC103860162, LOC103867216, LOC103873461, LOC103833944,
TRNAE-CUC, LOC103860841, LOC103859480, LOC103839226, LOC103869365, LOC103827810, LOC103861131, LOC103873590, LOC103854549, LOC103873052, LOC103836926, LOC103854389, LOC103850403, LOC103830088, LOC103872753, LOC103855582, LOC103831373, LOC103858375, LOC103831874, LOC103833009, LOC103858085, LOC103849613, LOC103832266, LOC103871071, LOC103833406,
LOC103841380, LOC103856783, LOC103849795, LOC103868800, LOC103835317, LOC103828719, LOC103837958, LOC103873943, LOC103839246, LOC103840043, LOC103847080, LOC103862601, LOC103860301, LOC103835222, LOC103869241, LOC103834857, LOC103854671, LOC103865862, LOC103862151, LOC103872327, LOC103842354, LOC103849201, LOC103861588, LOC103856719, LOC103837520,
LOC103843763, LOC103867797, LOC103837678, LOC103845623, LOC103832826, LOC103845191, LOC103843466, LOC103867967, LOC103871062, LOC103869157, LOC103865950, LOC103838237, LOC103857251, LOC103847594, LOC103844027, LOC103861542, LOC103859006, LOC103830960, LOC103840381, LOC103838764, LOC103853435, LOC103833383, LOC103872207, LOC103861544, LOC103855083,
LOC103831871, TRNAI-AAU, LOC103855821, LOC103856768, LOC103868941, LOC103866115, LOC103872927, LOC103862318, LOC103842207, LOC103872359, LOC103867932, LOC103839014, LOC103837950, LOC103833604, LOC103832854, LOC103874880, LOC103837194, LOC103855687, LOC103870211, LOC103869581, LOC103842140, LOC103856916, LOC103872336, LOC103860944, LOC103837822,
LOC103866274, LOC103862340, LOC103832981, LOC103863336, LOC103833469, LOC103873956, LOC103844328, LOC103854471, LOC103828619, LOC103839911, LOC103834573, LOC103862404, LOC103827940, LOC103830735, LOC103852004, LOC103834826, LOC103852380, LOC103844590, LOC103845854, LOC103863136, LOC103851484, LOC103857557, LOC103869284, LOC103835523, LOC103841123,
LOC103853555, LOC103848150, LOC103831034, LOC103848096, LOC103867224, LOC103839085, LOC103829892, LOC103827882, LOC103854203, LOC103856360, LOC103843147, LOC103828218, LOC103831738, LOC103858966, LOC103866620, LOC103869361, LOC103863157, LOC103870187, LOC103831221, LOC103866974, LOC103867851, LOC103849660, LOC103857114, LOC103868447, LOC103834868,
LOC103856658, LOC103833614, LOC103835845, LOC103851042, LOC103859358, LOC103831330, LOC103859159, LOC103864505, LOC103874906, LOC103845843, LOC103839145, LOC103829491, LOC103828768, LOC103833629, LOC103838635, LOC103869388, LOC103854957, LOC103844261, LOC103853353, LOC103833587, LOC103827883, LOC103870799, LOC103871411, LOC103872127, LOC103830196,
TRNAQ-CUG, LOC103874581, LOC103847246, LOC103851128, LOC103831413, LOC103833924, LOC103845495, LOC103830058, LOC103864204, LOC103870978, LOC103849653, LOC103860985, LOC103858752, LOC103861255, LOC103829752, LOC103844132, LOC103864605, LOC103874367, LOC103855378, LOC103834881, LOC103837462, LOC103829931, LOC103834141, LOC103868264, LOC103834174,
LOC103832649, LOC103854334, LOC103828504, LOC103838381, LOC103836074, LOC103828437, LOC103828798, LOC103871779, LOC103871485, LOC103863821, LOC103838629, LOC103840610, LOC103851018, MIR159A, LOC103837206, LOC103865563, LOC103852403, LOC103846245, LOC103844365, LOC103832263, LOC103843276, LOC103847155, LOC103845339, LOC103853182, LOC103838658,
LOC103836759, LOC103874232, LOC103854672, LOC103861458, LOC103831216, LOC103833073, LOC103874182, LOC103838029, LOC103869644, LOC103842945, LOC103861872, TRNAA-UGC, LOC103863621, LOC103832156, LOC103837223, LOC103833830, LOC103845692, LOC103859405, LOC103870149, LOC103850172, LOC103860218, LOC103869547, LOC103852135, LOC103838345, LOC103846332,
LOC103850116, LOC103873693, LOC103853321, LOC103835451, LOC103833896, LOC103858672, LOC103866928, LOC103852436, LOC103870725, LOC103833902, LOC103862235, LOC103863617, LOC103832484, LOC103838982, LOC103832947, LOC103853628, LOC103841547, LOC103865368, LOC103874489, LOC103844291, LOC103874951, LOC103863100, LOC103861394, LOC103842092, LOC103873643,
LOC103867272, LOC103874767, LOC103856185, LOC103828477, LOC103847460, LOC103837068, LOC103865662, LOC103856377, LOC103835673, LOC103841276, LOC103853449, LOC103869149, LOC103829348, LOC103844227, LOC103845160, LOC103833922, LOC103859301, LOC103862225, LOC103845513, LOC103843153, LOC103847980, LOC103832607, LOC103850897, LOC103849302, LOC103834430,
LOC103828529, LOC103870780, LOC103875188, LOC103871496, LOC103828097, LOC103860390, LOC103867647, LOC103852108, LOC103859733, LOC103844707, LOC103856946, LOC103852862, LOC103838729, LOC103870906, LOC103828987, LOC103843922, LOC103865976, LOC103854467, LOC103845802, LOC103833398, LOC103863346, LOC103832167, LOC103860534, LOC103858275, LOC103828876,
LOC103842410, LOC103873045, LOC103835088, LOC103851086, LOC103841561, LOC103830351, LOC103870639, LOC103875428, LOC103860725, LOC103865925, LOC103873558, LOC103843089, LOC103831269, LOC103862635, LOC103860978, LOC103839256, LOC103845577, LOC103840315, LOC103838479, LOC103863486, LOC103854150, LOC103867612, LOC103853895, LOC103874938, LOC103832634,
LOC103868742, LOC103848521, LOC103841681, LOC103853719, LOC103831951, LOC103860988, LOC103867392, LOC103852952, LOC103855841, LOC103830038, LOC103863786, LOC103868266, LOC103858846, LOC103839142, LOC103830571, LOC103848945, LOC103856136, LOC103845062, LOC103874415, LOC103852461, LOC103867079, LOC103851463, LOC103846353, LOC103847783, LOC103866821,
LOC103853902, LOC103843269, LOC103846449, LOC103839035, TRNAN-GUU, LOC103846142, LOC103860976, LOC103856743, LOC103874680, LOC103858734, LOC103874347, LOC103874328, LOC103853982, LOC103872249, LOC103865068, LOC103871462, LOC103833099, LOC103863205, LOC103863689, LOC103854313, LOC103873653, LOC103845655, LOC103873221, LOC103835946, LOC103856437,
LOC103852612, LOC103864197, LOC103836229, LOC103849618, LOC103856608, LOC103840995, LOC103835426, LOC103859884, LOC103850592, LOC103861009, LOC103851445, LOC103873352, LOC103844845, LOC103869165, LOC103846316, LOC103837499, LOC103832392, LOC103859950, LOC103829809, LOC103841959, LOC103843029, LOC103850602, LOC103849636, LOC103853016, LOC103843014,
LOC103829140, LOC103835293, LOC103848549, LOC103854589, LOC103834697, LOC103868767, LOC103839816, LOC103828503, LOC103833965, LOC103873768, LOC103873157, LOC103841651, LOC103863018, LOC103850692, LOC103852075, LOC103871590, LOC103828585, LOC103835354, LOC103874086, LOC103869251, LOC103831419, LOC103869750, LOC103852769, LOC103828938, LOC103873795,
LOC103843792, LOC103834337, LOC103862562, LOC103858930, LOC103851857, LOC103836363, LOC103855840, LOC103851750, LOC103835205, LOC103852848, LOC103829970, LOC103869853, LOC103834399, LOC103844031, LOC103829431, LOC103850431, LOC103829967, LOC103871504, LOC103833218, LOC103860713, LOC103868081, LOC103847254, LOC103837101, LOC103837961, LOC103851869,
LOC103847497, LOC103834343, LOC103863551, LOC103872180, LOC103871156, LOC103851233, LOC103869603, LOC103836440, LOC103857477, LOC103868838, LOC103868958, LOC103833702, LOC103832198, LOC103830183, LOC103841541, LOC103862485, LOC103862661, LOC103869217, LOC103868500, LOC103843541, LOC103862973, LOC103827759, LOC103848956, LOC103849757, LOC103835508,
LOC103840433, LOC103846674, LOC103869889, LOC103848915, LOC103857694, LOC103843625, LOC103860564, LOC103852588, LOC103842155, LOC103829039, LOC103838773, LOC103849614, LOC103868980, LOC103833523, LOC103843964, LOC103868718, LOC103860487, LOC103839953, LOC103833748, LOC103848442, LOC103870528, LOC103853018, LOC103849537, LOC103856183, LOC103852266,
LOC103870905, LOC103842005, LOC103851733, LOC103869287, LOC103865697, LOC103827740, LOC103861816, LOC103861358, LOC103844120, LOC103858589, LOC103859831, LOC103849111, LOC103874875, LOC103828752, LOC103845334, LOC103874975, LOC103861182, LOC103847366, LOC103844460, LOC103832147, LOC103868044, LOC103827989, LOC103875415, LOC103827644, LOC103834462,
LOC103867388, LOC103843375, LOC103848004, LOC103870357, LOC103828921, LOC103861353, LOC103874900, LOC103835798, LOC103862508, LOC103828519, LOC103835204, LOC103871365, LOC103872647, LOC103860945, LOC103835239, LOC103873591, LOC103834401, LOC103867728, LOC103835952, LOC103859609, LOC103832287, LOC103847443, LOC103851119, LOC103868661, LOC103872536,
LOC103845607, LOC103857275, LOC103830509, LOC103844813, LOC103867419, LOC103835207, LOC103852836, LOC103857415, LOC103853940, LOC103867734, LOC103837383, LOC103837204, LOC103843176, LOC103870715, LOC103854222, LOC103859226, LOC103831401, LOC103870921, LOC103869038, LOC103866193, LOC103850363, LOC103874582, LOC103832019, LOC103874251, LOC103869147,
LOC103847911, LOC103833520, LOC103829772, LOC103839505, LOC103858924, LOC103846692, LOC103831052, LOC103864987, LOC103842702, LOC103868327, LOC103864962, LOC103832938, LOC103835084, LOC103867594, LOC103868176, LOC103843156, LOC103830807, LOC103830962, LOC103874945, LOC103839140, LOC103839272, LOC103856423, LOC103868191, LOC103836016, LOC103851590,
LOC103859713, LOC103867032, LOC103834807, LOC103868676, LOC103868435, LOC103871306, LOC103833169, LOC103848432, LOC103873168, LOC103847962, LOC103854817, LOC103832487, LOC103847458, LOC103834496, LOC103839898, LOC103851460, LOC103856514, LOC103841577, LOC103854905, LOC103860599, LOC103872690, LOC103862146, LOC103843167, LOC103833738, LOC103842407,
LOC103855403, LOC103860880, LOC103828734, LOC103864399, LOC103848774, LOC103861996, LOC103841838, LOC103837180, LOC103867303, LOC103862646, LOC103831175, TRNAV-CAC, LOC103856160, LOC103862429, LOC103854753, LOC103871438, LOC103874573, LOC103869166, LOC103867212, LOC103856495, LOC103838476, LOC103874228, LOC103858992, LOC103829126, LOC103839620,
LOC103827852, LOC103851526, LOC103846004, LOC103832767, LOC103861999, LOC103836765, LOC103864810, LOC103864896, LOC103873713, LOC103844074, LOC103858544, LOC103837694, LOC103864352, LOC103858071, LOC103866280, LOC103868462, LOC103867045, LOC103862062, LOC103869209, LOC103839277, LOC103829322, LOC103858804, LOC103827705, LOC103872139, LOC103864753,
LOC103848800, LOC103839809, LOC103868605, LOC103851029, LOC103834559, LOC103868311, LOC103830012, LOC103853894, LOC103852383, LOC103857672, LOC103854804, LOC103869254, LOC103848506
